Pathway: Polyketide sugar unit biosynthesis - Aerophototrophica crusticola
KEGG pathway acru00523
Organism: Aerophototrophica crusticola (Prokaryotes > Bacteria > Alphaproteobacteria > Aerophototrophica)
Derived from the reference map by orthology, which does not show that the pathway is active here.
Only part of this genome's gene assignments is listed here.
Class: Metabolism > Metabolism of terpenoids and polyketides

[Reactions]
dTDP-6-deoxy-beta-L-talose <=> dTDP-L-rhamnose (R10279, EC 5.1.3.25). Catalysed by dTDP-L-rhamnose 4-epimerase: HHL28_10720.
